# Biotin metabolism - Ctenopharyngodon idella (grass carp)
KEGG pathway cide00780
Organism: Ctenopharyngodon idella (grass carp) (Eukaryotes > Animals > Fishes > Cypriniformes)
Genes are placed on KEGG's reference pathway by orthology. The organism may not use every step.
Class: Metabolism > Metabolism of cofactors and vitamins

[Reactions]
Malonyl-[acp] methyl ester => 3-Ketoglutaryl-[acp] methyl ester. Malonyl-[acp] methyl ester + Malonyl-[acyl-carrier protein] <=> 3-Ketoglutaryl-[acp] methyl ester + CO2 + Acyl-carrier protein (R10115, EC 2.3.1.179). Catalysed by 3-oxoacyl-[acyl-carrier-protein] synthase II: oxsm (127501532).
Glutaryl-[acp] methyl ester => 3-Ketopimeloyl-[acp] methyl ester. Glutaryl-[acp] methyl ester + Malonyl-[acyl-carrier protein] <=> 3-Ketopimeloyl-[acp] methyl ester + CO2 + Acyl-carrier protein (R10119, EC 2.3.1.179). Catalysed by 3-oxoacyl-[acyl-carrier-protein] synthase II: oxsm.
Biotin => Biotinyl-5'-AMP. ATP + Biotin <=> Diphosphate + Biotinyl-5'-AMP (R01074, EC 6.3.4.10, 6.3.4.11, 6.3.4.15, 6.3.4.9). Catalysed by biotin---protein ligase: hlcs (127521941).
Biotinyl-5'-AMP => Holo-[carboxylase]. Biotinyl-5'-AMP + Apo-[carboxylase] <=> AMP + Holo-[carboxylase] (R05145, EC 6.3.4.10, 6.3.4.11, 6.3.4.15, 6.3.4.9). Catalysed by biotin---protein ligase: hlcs.
Biocytin => L-Lysine + Biotin. Biocytin + H2O <=> Biotin + L-Lysine (R01077, EC 3.5.1.12). Catalysed by biotinidase: btd (127501589).
